Organism: Zea mays
Source: MapMan bin assignment (MapMan store resource 537)

Genes assigned to this bin (4):
LOC100282188, LOC100282553, LOC103631509, LOC103651256

MapMan bin: RNA processing > RNA homeostasis > mRNA quality control > regulatory protein (RGG)
Identifier: 16.4.1.1
Parent bin: RNA processing > RNA homeostasis > mRNA quality control
